# Cell wall organisation > hemicellulose > arabinogalactan > modification > beta-1,3-galactosidase (GH43)

Organism: Oryza alta
Source: MapMan bin assignment (PLAZA 5.0)

Genes assigned to this bin (4):
- GWHGAZTO006263
- GWHGAZTO014453
- GWHGAZTO058606
- GWHGAZTO066365

Identifier: 21.2.5.2.1
Parent bin: Cell wall organisation > hemicellulose > arabinogalactan > modification
